Bile acid biosynthesis in Panthera leo

Class: Lipid metabolism. Proteins placed by automatic annotation (unreviewed entries).

Member: cholesterol 7alpha-monooxygenase (EC 1.14.14.23). Genes: ENSPLOG00000000142.1 (A0A8C8W990)
  cholesterol + reduced [NADPH--hemoprotein reductase] + O2 = 7alpha-hydroxycholesterol + oxidized [NADPH--hemoprotein reductase] + H2O + H(+) [RHEA:21812]
